Heme biosynthesis in Methanothrix soehngenii GP6

Genome GCF_000204415.1 (Euryarchaeota); 7 of 14 orthologous groups present.

- GlnS, Glutamyl-tRNA synthetase (COG0008; EC 6.1.1.17): MCON_RS00605 (WP_013718112.1, 559 aa)
- HemA, Glutamyl-tRNA reductase (COG0373; EC 1.2.1.70): MCON_RS06425 (WP_048132023.1, 415 aa)
- HemL, Glutamate-1-semialdehyde aminotransferase (COG0001; EC 5.4.3.8): MCON_RS03875 (WP_269798840.1, 433 aa)
- HemB, Delta-aminolevulinic acid dehydratase (porphobilinogen synthase) (COG0113; EC 4.2.1.24): MCON_RS06420 (WP_013719199.1, 318 aa)
- HemC, Porphobilinogen deaminase (COG0181; EC 2.5.1.61): MCON_RS03880 (WP_013718727.1, 305 aa)
- HemD, Uroporphyrinogen-III synthase (COG1587; EC 4.2.1.75): MCON_RS03885 (WP_013718728.1, 501 aa)
- CysG2, Siroheme synthase (precorrin-2 oxidase/ferrochelatase domain) (COG1648; EC 1.3.1.76): MCON_RS06430 (WP_013719201.1, 233 aa)
Not found in this genome: HemE (COG0407), HemF (COG0408), HemN (COG0635), FldA (COG0716), HemY (COG1232), HemJ (COG1981), HemH (COG0276)
